RNA processing > spliceosome-mediated pre-mRNA splicing > U2-type major spliceosome > U2 snRNP complex > U2AF pre-RNA splicing factor heterodimer > large subunit *(U2AF2/U2AF65)
Solanum tuberosum, MapMan bin assignment (Mercator4 v7, UniTato)

Identifier: 15.1.1.2.8.2
Parent bin: RNA processing > spliceosome-mediated pre-mRNA splicing > U2-type major spliceosome > U2 snRNP complex > U2AF pre-RNA splicing factor heterodimer

Genes assigned to this bin (5):
- Soltu.DM.02G006730
- Soltu.DM.02G017890
- Soltu.DM.02G025430
- Soltu.DM.12G025710
- Sotub02g010520
